AGORA2 Ruminococcus albus 8: Transport, extracellular (part 1 of 3)
Organism: Ruminococcus albus 8
462 reactions and 76 genes.

- 1,2-Diacyl-sn-glycerol (dioctadecanoyl, n-C18:0) [extracellular space] → 1,2-Diacyl-sn-glycerol (dioctadecanoyl, n-C18:0) [cytosol]. 1,2 diacylglycerol transport (extracellular to cytoplasm, n-C18:0), no gene assigned.
- 1-hydroxy S-ibuprofen-glucuronide [extracellular space] + H+ [extracellular space] → 1-hydroxy S-ibuprofen-glucuronide [cytosol] + H+ [cytosol]. Glucuronate transport in via proton symport (in),1-hydroxy S-ibuprofen-glucuronide, no gene assigned.
- 1-hydroxy S-ibuprofen [cytosol] → 1-hydroxy S-ibuprofen [extracellular space]. beta-glucuronidase reaction product export,1-hydroxy S-ibuprofen, no gene assigned.
- 1-OH-midazolam-glucuronide [extracellular space] + H+ [extracellular space] → 1-OH-midazolam-glucuronide [cytosol] + H+ [cytosol]. Glucuronate transport in via proton symport 1-OH-midazolam-glucuronide, no gene assigned.
- 1-OH-midazolam [cytosol] → 1-OH-midazolam [extracellular space]. beta-glucuronidase reaction product export 1-OH-midazolam, no gene assigned.
- 2-hydroxy-atorvastatin-acyl-glucuronide [extracellular space] + H+ [extracellular space] → 2-hydroxy-atorvastatin-acyl-glucuronide [cytosol] + H+ [cytosol]. Glucuronate transport in via proton symport 2-hydroxy-atorvastatin-acyl-glucuronide, no gene assigned.
- 2-hydroxy-atorvastatin-acid / ortho-hydroxy-atorvastatin acid [cytosol] → 2-hydroxy-atorvastatin-acid / ortho-hydroxy-atorvastatin acid [extracellular space]. beta-glucuronidase reaction product export 2-hydroxy-atorvastatin-acid / ortho-hydroxy-atorvastatin acid, no gene assigned.
- 2-hydroxy-atorvastatin-lactone-glucuronide [extracellular space] + H+ [extracellular space] → 2-hydroxy-atorvastatin-lactone-glucuronide [cytosol] + H+ [cytosol]. Glucuronate transport in via proton symport 2-hydroxy-atorvastatin-lactone-glucuronide, no gene assigned.
- 2-hydroxy-atorvastatin-lactone / ortho-hydroxy-atorvastatin lactone [cytosol] → 2-hydroxy-atorvastatin-lactone / ortho-hydroxy-atorvastatin lactone [extracellular space]. beta-glucuronidase reaction product export 2-hydroxy-atorvastatin-lactone / ortho-hydroxy-atorvastatin lactone, no gene assigned.
- 2-hydroxy S-ibuprofen-glucuronide [extracellular space] + H+ [extracellular space] → 2-hydroxy S-ibuprofen-glucuronide [cytosol] + H+ [cytosol]. Glucuronate transport in via proton symport (in),2-hydroxy S-ibuprofen-glucuronide, no gene assigned.
- 2-hydroxy-S-ibuprofen [cytosol] → 2-hydroxy-S-ibuprofen [extracellular space]. beta-glucuronidase reaction product export,2-hydroxy-S-ibuprofen, no gene assigned.
- 2-methylbutyrate [extracellular space] + H+ [extracellular space] ⇌ 2-methylbutyrate [cytosol] + H+ [cytosol]. 2-methylbutyrate transport via proton symport, no gene assigned.
- 2-Hydroxy Carbamazepine Glucuronide [extracellular space] + H+ [extracellular space] → 2-Hydroxy Carbamazepine Glucuronide [cytosol] + H+ [cytosol]. Glucuronate transport in via proton symport 2-Hydroxy Carbamazepine Glucuronide, no gene assigned.
- 2-Hydroxycarbamazepine [cytosol] → 2-Hydroxycarbamazepine [extracellular space]. beta-glucuronidase reaction product export 2-Hydroxycarbamazepine, no gene assigned.
- 2-Hydroxymetronidazole Glucuronide [extracellular space] + H+ [extracellular space] → 2-Hydroxymetronidazole Glucuronide [cytosol] + H+ [cytosol]. Glucuronate transport in via proton symport 2-Hydroxymetronidazole Glucuronide, no gene assigned.
- 2-Hydroxymetronidazole [cytosol] → 2-Hydroxymetronidazole [extracellular space]. beta-glucuronidase reaction product export 2-Hydroxymetronidazole, no gene assigned.
- 3-hydroxy S-ibuprofen-glucuronide [extracellular space] + H+ [extracellular space] → 3-hydroxy S-ibuprofen-glucuronide [cytosol] + H+ [cytosol]. Glucuronate transport in via proton symport (in),3-hydroxy S-ibuprofen-glucuronide, no gene assigned.
- 3-hydroxy S-ibuprofen [cytosol] → 3-hydroxy S-ibuprofen [extracellular space]. beta-glucuronidase reaction product export,3-hydroxy S-ibuprofen, no gene assigned.
- 3-methoxy-acetaminophen [cytosol] → 3-methoxy-acetaminophen [extracellular space]. beta-glucuronidase reaction product export 3-methoxy-acetaminophen, no gene assigned.
- 3-Hydroxy Carbamazepine Glucuronide [extracellular space] + H+ [extracellular space] → 3-Hydroxy Carbamazepine Glucuronide [cytosol] + H+ [cytosol]. Glucuronate transport in via proton symport 3-Hydroxy Carbamazepine Glucuronide, no gene assigned.
- 3-Hydroxycarbamazepine [cytosol] → 3-Hydroxycarbamazepine [extracellular space]. beta-glucuronidase reaction product export 3-Hydroxycarbamazepine, no gene assigned.
- 3-Hydroxydesloratadine Glucuronide [extracellular space] + H+ [extracellular space] → 3-Hydroxydesloratadine Glucuronide [cytosol] + H+ [cytosol]. Glucuronate transport in via proton symport 3-Hydroxydesloratadine Glucuronide, no gene assigned.
- 3-Hydroxydesloratadine [cytosol] → 3-Hydroxydesloratadine [extracellular space]. beta-glucuronidase reaction product export 3-Hydroxydesloratadine, no gene assigned.
- 3-Hydroxy N-Desethylamiodarone Glucuronide (3-Hydroxy_MDEA_Glc) (M15) [extracellular space] + H+ [extracellular space] → 3-Hydroxy N-Desethylamiodarone Glucuronide (3-Hydroxy_MDEA_Glc) (M15) [cytosol] + H+ [cytosol]. Glucuronate transport in via proton symport 3-Hydroxy N-Desethylamiodarone Glucuronide (3-Hydroxy_MDEA_Glc) (M15), no gene assigned.
- 3-Hydroxy N-Desethylamiodarone (3-Hydroxy_MDEA) (M8) [cytosol] → 3-Hydroxy N-Desethylamiodarone (3-Hydroxy_MDEA) (M8) [extracellular space]. beta-glucuronidase reaction product export 3-Hydroxy N-Desethylamiodarone (3-Hydroxy_MDEA) (M8), no gene assigned.
- 3-Hydroxymorphinan O-Glucuronide [extracellular space] + H+ [extracellular space] → 3-Hydroxymorphinan O-Glucuronide [cytosol] + H+ [cytosol]. Glucuronate transport in via proton symport 3-Hydroxymorphinan O-Glucuronide, no gene assigned.
- 3-Hydroxymorphinan [cytosol] → 3-Hydroxymorphinan [extracellular space]. beta-glucuronidase reaction product export 3-Hydroxymorphinan, no gene assigned.
- 4-Aminobenzoate [extracellular space] + H+ [extracellular space] → 4-Aminobenzoate [cytosol] + H+ [cytosol]. 4-aminobenzoic acid transport via proton symport, no gene assigned.
- 4-Dehydroxytempol 1-O-Glucuronide [extracellular space] + H+ [extracellular space] → 4-Dehydroxytempol 1-O-Glucuronide [cytosol] + H+ [cytosol]. Glucuronate transport in via proton symport 4-Dehydroxytempol 1-O-Glucuronide, no gene assigned.
- 4-Dehydroxytempol [cytosol] → 4-Dehydroxytempol [extracellular space]. beta-glucuronidase reaction product export 4-Dehydroxytempol, no gene assigned.
- 4-OH-midazolam-glucuronide [extracellular space] + H+ [extracellular space] → 4-OH-midazolam-glucuronide [cytosol] + H+ [cytosol]. Glucuronate transport in via proton symport 4-OH-midazolam-glucuronide, no gene assigned.
- 4-OH-midazolam [cytosol] → 4-OH-midazolam [extracellular space]. beta-glucuronidase reaction product export 4-OH-midazolam, no gene assigned.
- 4-Hydroxydiclofenac Glucuronide [extracellular space] + H+ [extracellular space] → 4-Hydroxydiclofenac Glucuronide [cytosol] + H+ [cytosol]. Glucuronate transport in via proton symport 4-Hydroxydiclofenac Glucuronide, no gene assigned.
- 4-Hydroxydiclofenac [cytosol] → 4-Hydroxydiclofenac [extracellular space]. beta-glucuronidase reaction product export 4-Hydroxydiclofenac, no gene assigned.
- 4-Hydroxybenzyl Ketoprofen Glucuronide [extracellular space] + H+ [extracellular space] → 4-Hydroxybenzyl Ketoprofen Glucuronide [cytosol] + H+ [cytosol]. Glucuronate transport in via proton symport 4-Hydroxybenzyl Ketoprofen Glucuronide, no gene assigned.
- 4-Hydroxybenzyl Ketoprofen [cytosol] → 4-Hydroxybenzyl Ketoprofen [extracellular space]. beta-glucuronidase reaction product export 4-Hydroxybenzyl Ketoprofen, no gene assigned.
- 4-Hydroxy Levamisole Glucuronide [extracellular space] + H+ [extracellular space] → 4-Hydroxy Levamisole Glucuronide [cytosol] + H+ [cytosol]. Glucuronate transport in via proton symport 4-Hydroxy Levamisole Glucuronide, no gene assigned.
- 4-Hydroxy Levamisole (M1) [cytosol] → 4-Hydroxy Levamisole (M1) [extracellular space]. beta-glucuronidase reaction product export 4-Hydroxy Levamisole (M1), no gene assigned.
- 4-Hydroxymethamphetamine Glucuronide [extracellular space] + H+ [extracellular space] → 4-Hydroxymethamphetamine Glucuronide [cytosol] + H+ [cytosol]. Glucuronate transport in via proton symport 4-Hydroxymethamphetamine Glucuronide, no gene assigned.
- 4-Hydroxymethamphetamine [cytosol] → 4-Hydroxymethamphetamine [extracellular space]. beta-glucuronidase reaction product export 4-Hydroxymethamphetamine, no gene assigned.
- 4-Hydroxypropranolol Glucuronide [extracellular space] + H+ [extracellular space] → 4-Hydroxypropranolol Glucuronide [cytosol] + H+ [cytosol]. Glucuronate transport in via proton symport 4-Hydroxypropranolol Glucuronide, no gene assigned.
- 4-Hydroxypropanolol [cytosol] → 4-Hydroxypropanolol [extracellular space]. beta-glucuronidase reaction product export 4-Hydroxypropanolol, no gene assigned.
- 4-Hydroxy Triazolam Glucuronide [extracellular space] + H+ [extracellular space] → 4-Hydroxy Triazolam Glucuronide [cytosol] + H+ [cytosol]. Glucuronate transport in via proton symport 4-Hydroxy Triazolam Glucuronide, no gene assigned.
- 4-Hydroxytriazolam [cytosol] → 4-Hydroxytriazolam [extracellular space]. beta-glucuronidase reaction product export 4-Hydroxytriazolam, no gene assigned.
- 4-Hydroxyvoriconazole Glucuronide [extracellular space] + H+ [extracellular space] → 4-Hydroxyvoriconazole Glucuronide [cytosol] + H+ [cytosol]. Glucuronate transport in via proton symport 4-Hydroxyvoriconazole Glucuronide, no gene assigned.
- 4-Hydroxyvoriconazole [cytosol] → 4-Hydroxyvoriconazole [extracellular space]. beta-glucuronidase reaction product export 4-Hydroxyvoriconazole, no gene assigned.
- 5-Aminosalicylic Acid (Mesalamine) [extracellular space] ⇌ 5-Aminosalicylic Acid (Mesalamine) [cytosol]. 5-aminosalicylic acid permease, no gene assigned.
- 5-hydroxy-fluvastatin-glucuronide [extracellular space] + H+ [extracellular space] → 5-hydroxy-fluvastatin-glucuronide [cytosol] + H+ [cytosol]. Glucuronate transport in via proton symport 5-hydroxy-fluvastatin-glucuronide, no gene assigned.
- 5-hydroxy-fluvastatin [cytosol] → 5-hydroxy-fluvastatin [extracellular space]. beta-glucuronidase reaction product export 5-hydroxy-fluvastatin, no gene assigned.
- 5-Hydroxy-Sulfapyridine-O-Glucuronide [extracellular space] + H+ [extracellular space] → 5-Hydroxy-Sulfapyridine-O-Glucuronide [cytosol] + H+ [cytosol]. Glucuronate transport in via proton symport 5-Hydroxy-Sulfapyridine-O-Glucuronide, no gene assigned.
- 5-Hydroxy-Sulfapyridine [cytosol] → 5-Hydroxy-Sulfapyridine [extracellular space]. beta-glucuronidase reaction product export 5-Hydroxy-Sulfapyridine, no gene assigned.
- 6-beta-OH-gliclazide-glucuronide [extracellular space] + H+ [extracellular space] → 6-beta-OH-gliclazide-glucuronide [cytosol] + H+ [cytosol]. Glucuronate transport in via proton symport 6-beta-OH-gliclazide-glucuronide, no gene assigned.
- 6-beta-OH-gliclazide [cytosol] → 6-beta-OH-gliclazide [extracellular space]. beta-glucuronidase reaction product export 6-beta-OH-gliclazide, no gene assigned.
- 6-hydroxy-fluvastatin-glucuronide [extracellular space] + H+ [extracellular space] → 6-hydroxy-fluvastatin-glucuronide [cytosol] + H+ [cytosol]. Glucuronate transport in via proton symport 6-hydroxy-fluvastatin-glucuronide, no gene assigned.
- 6-hydroxy-fluvastatin [cytosol] → 6-hydroxy-fluvastatin [extracellular space]. beta-glucuronidase reaction product export 6-hydroxy-fluvastatin, no gene assigned.
- 7-beta-OH-gliclazide-glucuronide [extracellular space] + H+ [extracellular space] → 7-beta-OH-gliclazide-glucuronide [cytosol] + H+ [cytosol]. Glucuronate transport in via proton symport (in),7-beta-OH-gliclazide-glucuronide, no gene assigned.
- 7-beta-OH-gliclazide [cytosol] → 7-beta-OH-gliclazide [extracellular space]. beta-glucuronidase reaction product export,7-beta-OH-gliclazide, no gene assigned.
- 7-hydroxy-Efavirenz Glucuronide [extracellular space] + H+ [extracellular space] → 7-hydroxy-Efavirenz Glucuronide [cytosol] + H+ [cytosol]. Glucuronate transport in via proton symport 7-hydroxy-Efavirenz Glucuronide, no gene assigned.
- 7-hydroxy-Efavirenz [cytosol] → 7-hydroxy-Efavirenz [extracellular space]. beta-glucuronidase reaction product export 7-hydroxy-Efavirenz, no gene assigned.
- 8,14-Dihydroxyefavirenz Glucuronide [extracellular space] + H+ [extracellular space] → 8,14-Dihydroxyefavirenz Glucuronide [cytosol] + H+ [cytosol]. Glucuronate transport in via proton symport 8 14-Dihydroxyefavirenz Glucuronide, no gene assigned.
- 8,14-Dihydroxyefavirenz [cytosol] → 8,14-Dihydroxyefavirenz [extracellular space]. beta-glucuronidase reaction product export 8 14-Dihydroxyefavirenz, no gene assigned.
- 8-hydroxy-Efavirenz Glucuronide [extracellular space] + H+ [extracellular space] → 8-hydroxy-Efavirenz Glucuronide [cytosol] + H+ [cytosol]. Glucuronate transport in via proton symport 8-hydroxy-Efavirenz Glucuronide, no gene assigned.
- 8-hydroxy-Efavirenz [cytosol] → 8-hydroxy-Efavirenz [extracellular space]. beta-glucuronidase reaction product export 8-hydroxy-Efavirenz, no gene assigned.
- N-Acetyl-5-Aminosalicylic Acid [cytosol] ⇌ N-Acetyl-5-Aminosalicylic Acid [extracellular space]. N-Acetyl-5-Aminosalicylic Acid permease, no gene assigned.
- Acetaldehyde [extracellular space] ⇌ Acetaldehyde [cytosol]. Acetaldehyde Reversible Transport, no gene assigned. MetaNetX MNXR95212.
- N-acetyl-D-glucosamine [extracellular space] + Phosphoenolpyruvate [cytosol] → N-acetyl-D-glucosamine 6-phosphate(2-) [cytosol] + Pyruvate [cytosol]. N-Acetyl-D-glucosamine transport via PEP:Pyr PTS (EC 2.7.1.69), encoded by CUS_RS03470 and unknown genes. MetaNetX MNXR81468.
- N-Acetylisoniazid [cytosol] ⇌ N-Acetylisoniazid [extracellular space]. N-Acetylisoniazid permease, no gene assigned.
- Acetaminophen glucuronide [extracellular space] + H+ [extracellular space] → Acetaminophen glucuronide [cytosol] + H+ [cytosol]. Glucuronate transport in via proton symport Acetaminophen glucuronide, no gene assigned.
- Acetaminophen Glucuronide [extracellular space] + H+ [extracellular space] → Acetaminophen Glucuronide [cytosol] + H+ [cytosol]. Glucuronate transport in via proton symport Acetaminophen Glucuronide, no gene assigned.
- acetaminophen/ paracetamol [cytosol] → acetaminophen/ paracetamol [extracellular space]. beta-glucuronidase reaction product export Acetaminophen, no gene assigned.
- Acetyl 4-Aminobenzoylglycine Glucuronide [extracellular space] + H+ [extracellular space] → Acetyl 4-Aminobenzoylglycine Glucuronide [cytosol] + H+ [cytosol]. Glucuronate transport in via proton symport Acetyl 4-Aminobenzoylglycine Glucuronide, no gene assigned.
- Acetyl 4-Aminobenzoylglycine [cytosol] → Acetyl 4-Aminobenzoylglycine [extracellular space]. beta-glucuronidase reaction product export Acetyl 4-Aminobenzoylglycine, no gene assigned.
- Acetate [extracellular space] ⇌ Acetate [cytosol]. acetate transporter, no gene assigned.
- Adenosylcobalamin [extracellular space] + ATP [cytosol] + H2O [cytosol] → Adenosylcobalamin [cytosol] + ADP [cytosol] + H+ [cytosol] + phosphate [cytosol]. Adenosylcobalamin transport via ABC system, encoded by 246199.4.379_58.peg or 246199.4.380_57.peg. MetaNetX MNXR79875.
- L-alanyl-L-aspartate [extracellular space] + ATP [cytosol] + H2O [cytosol] → ADP [cytosol] + L-alanyl-L-aspartate [cytosol] + H+ [cytosol] + phosphate [cytosol]. L-alanyl-L-aspartate transport via ABC system, encoded by CUS_RS06440 or CUS_RS08195. MetaNetX MNXR66728.
- L-alanyl-L-glutamine [extracellular space] + ATP [cytosol] + H2O [cytosol] → ADP [cytosol] + L-alanyl-L-glutamine [cytosol] + H+ [cytosol] + phosphate [cytosol]. L-alanyl-L-glutamine transport via ABC system, encoded by CUS_RS06440 or CUS_RS08195. MetaNetX MNXR66733.
- L-alanyl-L-glutamate [extracellular space] + ATP [cytosol] + H2O [cytosol] → ADP [cytosol] + L-alanyl-L-glutamate [cytosol] + H+ [cytosol] + phosphate [cytosol]. L-alanyl-L-glutamate transport via ABC system, encoded by CUS_RS08195 or CUS_RS06440. MetaNetX MNXR27782.
- L-alanylglycine [extracellular space] + ATP [cytosol] + H2O [cytosol] → ADP [cytosol] + L-alanylglycine [cytosol] + H+ [cytosol] + phosphate [cytosol]. L-alanylglycine transport via ABC system, encoded by CUS_RS06440 or CUS_RS08195. MetaNetX MNXR66734.
- L-alanyl-L-histidine [extracellular space] + ATP [cytosol] + H2O [cytosol] → ADP [cytosol] + L-alanyl-L-histidine [cytosol] + H+ [cytosol] + phosphate [cytosol]. L-alanyl-L-histidine transport via ABC system, encoded by CUS_RS08195 or CUS_RS06440. MetaNetX MNXR66735.
- L-alanyl-L-leucine [extracellular space] + ATP [cytosol] + H2O [cytosol] → ADP [cytosol] + L-alanyl-L-leucine [cytosol] + H+ [cytosol] + phosphate [cytosol]. L-alanyl-L-leucine transport via ABC system, encoded by CUS_RS06440 or CUS_RS08195. MetaNetX MNXR66736.
- L-alanyl-L-threonine [extracellular space] + ATP [cytosol] + H2O [cytosol] → ADP [cytosol] + L-alanyl-L-threonine [cytosol] + H+ [cytosol] + phosphate [cytosol]. L-alanyl-L-threonine transport via ABC system, encoded by CUS_RS08195 or CUS_RS06440. MetaNetX MNXR79909.
- L-alanine [extracellular space] + H+ [extracellular space] ⇌ L-alanine [cytosol] + H+ [cytosol]. L-Alanine Reversible Transport via Proton Symport, no gene assigned. MetaNetX MNXR95704.
- 4-Hydroxyalprazolam Glucuronide [extracellular space] + H+ [extracellular space] → 4-Hydroxyalprazolam Glucuronide [cytosol] + H+ [cytosol]. Glucuronate transport in via proton symport 4-Hydroxyalprazolam Glucuronide, no gene assigned.
- 4-Hydroxyalprazolam [cytosol] → 4-Hydroxyalprazolam [extracellular space]. beta-glucuronidase reaction product export 4-Hydroxyalprazolam, no gene assigned.
- Alpha-Hydroxyalprazolam Glucuronide [extracellular space] + H+ [extracellular space] → Alpha-Hydroxyalprazolam Glucuronide [cytosol] + H+ [cytosol]. Glucuronate transport in via proton symport Alpha-Hydroxyalprazolam Glucuronide, no gene assigned.
- Alpha-Hydroxyalprazolam [cytosol] → Alpha-Hydroxyalprazolam [extracellular space]. beta-glucuronidase reaction product export Alpha-Hydroxyalprazolam, no gene assigned.
- Desmethylalfentanil Glucuronide (AM14 Glucuronide) [extracellular space] + H+ [extracellular space] → Desmethylalfentanil Glucuronide (AM14 Glucuronide) [cytosol] + H+ [cytosol]. Glucuronate transport in via proton symport Desmethylalfentanil Glucuronide (AM14 Glucuronide), no gene assigned.
- Desmethylalfentanil (AM14) [cytosol] → Desmethylalfentanil (AM14) [extracellular space]. beta-glucuronidase reaction product export Desmethylalfentanil (AM14), no gene assigned.
- AM1c (cyclosporine) [cytosol] → AM1c (cyclosporine) [extracellular space]. beta-glucuronidase reaction product export AM1c (cyclosporine), no gene assigned.
- AM1c-glucuronide (cyclosporine) [extracellular space] + H+ [extracellular space] → AM1c-glucuronide (cyclosporine) [cytosol] + H+ [cytosol]. Glucuronate transport in via proton symport AM1c-glucuronide (cyclosporine), no gene assigned.
- N-(4-Hydroxyphenyl)Propanamide Glucuronide (AM5 Glucuronide) [extracellular space] + H+ [extracellular space] → N-(4-Hydroxyphenyl)Propanamide Glucuronide (AM5 Glucuronide) [cytosol] + H+ [cytosol]. Glucuronate transport in via proton symport N-(4-Hydroxyphenyl)Propanamide Glucuronide (AM5 Glucuronide), no gene assigned.
- N-(4-Hydroxyphenyl)Propanamide (AM5) [cytosol] → N-(4-Hydroxyphenyl)Propanamide (AM5) [extracellular space]. beta-glucuronidase reaction product export N-(4-Hydroxyphenyl)Propanamide (AM5), no gene assigned.
- Desmethylnoralfentanil Glucuronide (AM6 Glucuronide) [extracellular space] + H+ [extracellular space] → Desmethylnoralfentanil Glucuronide (AM6 Glucuronide) [cytosol] + H+ [cytosol]. Glucuronate transport in via proton symport Desmethylnoralfentanil Glucuronide (AM6 Glucuronide), no gene assigned.
- Desmethylnoralfentanil (AM6) [cytosol] → Desmethylnoralfentanil (AM6) [extracellular space]. beta-glucuronidase reaction product export Desmethylnoralfentanil (AM6), no gene assigned.
- Carboxylamiodarone Glucuronide (M19) [extracellular space] + H+ [extracellular space] → Carboxylamiodarone Glucuronide (M19) [cytosol] + H+ [cytosol]. Glucuronate transport in via proton symport Carboxylamiodarone Glucuronide (M19), no gene assigned.
- Carboxylamiodarone (M12) [cytosol] → Carboxylamiodarone (M12) [extracellular space]. beta-glucuronidase reaction product export Carboxylamiodarone (M12), no gene assigned.
- Amiodarone Glucuronide (M16) [extracellular space] + H+ [extracellular space] → Amiodarone Glucuronide (M16) [cytosol] + H+ [cytosol]. Glucuronate transport in via proton symport Amiodarone Glucuronide (M16), no gene assigned.
- Amiodarone [cytosol] → Amiodarone [extracellular space]. beta-glucuronidase reaction product export Amiodarone, no gene assigned.
- Amantadine M6 Glucuronide [extracellular space] + H+ [extracellular space] → Amantadine M6 Glucuronide [cytosol] + H+ [cytosol]. Glucuronate transport in via proton symport Amantadine M6 Glucuronide, no gene assigned.
- Oxidation Product Of M3 M6 [cytosol] → Oxidation Product Of M3 M6 [extracellular space]. beta-glucuronidase reaction product export Oxidation Product Of M3 M6, no gene assigned.
- 4-Aminobenzoylglycine Glucuronide [extracellular space] + H+ [extracellular space] → 4-Aminobenzoylglycine Glucuronide [cytosol] + H+ [cytosol]. Glucuronate transport in via proton symport 4-Aminobenzoylglycine Glucuronide, no gene assigned.
- 4-Aminobenzoylglycine [cytosol] → 4-Aminobenzoylglycine [extracellular space]. beta-glucuronidase reaction product export 4-Aminobenzoylglycine, no gene assigned.
- Arbutin [extracellular space] + Phosphoenolpyruvate [cytosol] → Arbutin 6-phosphate [cytosol] + Pyruvate [cytosol]. arbutin transport via PEP:Pyr PTS, encoded by unknown genes and CUS_RS03470 and unknown genes. MetaNetX MNXR27756.
- L-arabinose [extracellular space] + ATP [cytosol] + H2O [cytosol] → ADP [cytosol] + L-arabinose [cytosol] + H+ [cytosol] + phosphate [cytosol]. L-arabinose transport via ABC system (EC 3.6.3.17), encoded by CUS_RS10860 or CUS_RS17875 or CUS_RS15975. MetaNetX MNXR774.
- L-asparagine [extracellular space] + H+ [extracellular space] ⇌ L-asparagine [cytosol] + H+ [cytosol]. L-asparagine reversible transport via proton symport, no gene assigned. MetaNetX MNXR849.
- atorvastatin-acid [cytosol] → atorvastatin-acid [extracellular space]. beta-glucuronidase reaction product export atorvastatin-acid, no gene assigned.
- atorvastatin-acyl-glucuronide / G2 [extracellular space] + H+ [extracellular space] → atorvastatin-acyl-glucuronide / G2 [cytosol] + H+ [cytosol]. Glucuronate transport in via proton symport atorvastatin-acyl-glucuronide / G2, no gene assigned.
- atorvastatin-ether-glucuronide -G1 [extracellular space] + H+ [extracellular space] → atorvastatin-ether-glucuronide -G1 [cytosol] + H+ [cytosol]. Glucuronate transport in via proton symport atorvastatin-ether-glucuronide -G1, no gene assigned.
- atorvastatin-lactone-ether-glucuronide / G3 [extracellular space] + H+ [extracellular space] → atorvastatin-lactone-ether-glucuronide / G3 [cytosol] + H+ [cytosol]. Glucuronate transport in via proton symport atorvastatin-lactone-ether-glucuronide / G3, no gene assigned.
- atorvastatin-lactone [cytosol] → atorvastatin-lactone [extracellular space]. beta-glucuronidase reaction product export atorvastatin-lactone, no gene assigned.
- Bis-(P-Hydroxy-Phenyl)-Pyridyl-2-Methane Glucuronide [extracellular space] + H+ [extracellular space] → Bis-(P-Hydroxy-Phenyl)-Pyridyl-2-Methane Glucuronide [cytosol] + H+ [cytosol]. Glucuronate transport in via proton symport Bis-(P-Hydroxy-Phenyl)-Pyridyl-2-Methane Glucuronide, no gene assigned.
- (Bis-(P-Hydroxyphenyl)-Pyridyl-2-Methane [cytosol] → (Bis-(P-Hydroxyphenyl)-Pyridyl-2-Methane [extracellular space]. beta-glucuronidase reaction product export (Bis-(P-Hydroxyphenyl)-Pyridyl-2-Methane, no gene assigned.
- BILR 355 [cytosol] → BILR 355 [extracellular space]. beta-glucuronidase reaction product export BILR 355, no gene assigned.
- BILR M10 [extracellular space] + H+ [extracellular space] → BILR M10 [cytosol] + H+ [cytosol]. Glucuronate transport in via proton symport BILR M10, no gene assigned.
- BILR M12 [extracellular space] + H+ [extracellular space] → BILR M12 [cytosol] + H+ [cytosol]. Glucuronate transport in via proton symport BILR M12, no gene assigned.
- BILR M14 [cytosol] → BILR M14 [extracellular space]. beta-glucuronidase reaction product export BILR M14, no gene assigned.
- BILR M15 [extracellular space] + H+ [extracellular space] → BILR M15 [cytosol] + H+ [cytosol]. Glucuronate transport in via proton symport BILR M15, no gene assigned.
- BILR M16 [extracellular space] + H+ [extracellular space] → BILR M16 [cytosol] + H+ [cytosol]. Glucuronate transport in via proton symport BILR M16, no gene assigned.
- BILR M7 [cytosol] → BILR M7 [extracellular space]. beta-glucuronidase reaction product export BILR M7, no gene assigned.
- Bosentan Glucuronide [extracellular space] + H+ [extracellular space] → Bosentan Glucuronide [cytosol] + H+ [cytosol]. Glucuronate transport in via proton symport Bosentan Glucuronide, no gene assigned.
- Bosentan [cytosol] → Bosentan [extracellular space]. beta-glucuronidase reaction product export Bosentan, no gene assigned.
- ATP [cytosol] + Biotin [extracellular space] + H2O [cytosol] → ADP [cytosol] + Biotin [cytosol] + H+ [cytosol] + phosphate [cytosol]. Biotin transport via ABC system, encoded by 246199.4.130_16.peg or 246199.4.2086_16.peg. MetaNetX MNXR27598.
- ATP [cytosol] + butanesulfonate [extracellular space] + H2O [cytosol] → ADP [cytosol] + butanesulfonate [cytosol] + H+ [cytosol] + phosphate [cytosol]. butanesulfonate transport via ABC system, encoded by unknown gene and (CUS_RS02120 or CUS_RS10345 or CUS_RS03745) and (CUS_RS10350 or CUS_RS02125). MetaNetX MNXR55116.
- Benzoic Acid Glucuronide [extracellular space] + H+ [extracellular space] → Benzoic Acid Glucuronide [cytosol] + H+ [cytosol]. Glucuronate transport in via proton symport Benzoic Acid Glucuronide, no gene assigned.
- benzoate [cytosol] → benzoate [extracellular space]. beta-glucuronidase reaction product export Benzoate, no gene assigned.
- S-carboxy ibuprofen glucuronide [extracellular space] + H+ [extracellular space] → S-carboxy ibuprofen glucuronide [cytosol] + H+ [cytosol]. Glucuronate transport in via proton symport (in),S-carboxy ibuprofen glucuronide, no gene assigned.
- S-carboxy ibuprofen [cytosol] → S-carboxy ibuprofen [extracellular space]. beta-glucuronidase reaction product export,S-carboxy ibuprofen, no gene assigned.
- calcium(2+) [extracellular space] + H+ [cytosol] → calcium(2+) [cytosol] + H+ [extracellular space]. Calcium transport via proton antiport, irreversible, no gene assigned. MetaNetX MNXR1036.
- Carbamazepine Glucuronide [extracellular space] + H+ [extracellular space] → Carbamazepine Glucuronide [cytosol] + H+ [cytosol]. Glucuronate transport in via proton symport Carbamazepine Glucuronide, no gene assigned.
- Carbamazepine [cytosol] → Carbamazepine [extracellular space]. beta-glucuronidase reaction product export Carbamazepine, no gene assigned.
- ATP [cytosol] + Cadmium [cytosol] + H2O [cytosol] → ADP [cytosol] + Cadmium [extracellular space] + H+ [cytosol] + phosphate [cytosol]. cadmium transport out via ABC system (EC 3.6.3.3, 3.6.3.46), encoded by CUS_RS16715 or CUS_RS12000 or CUS_RS02730 or CUS_RS12350 or CUS_RS02290. MetaNetX MNXR19981.
- CD6168 Glucuronide [extracellular space] + H+ [extracellular space] → CD6168 Glucuronide [cytosol] + H+ [cytosol]. Glucuronate transport in via proton symport CD6168 Glucuronide, no gene assigned.
- CD6168 [cytosol] → CD6168 [extracellular space]. beta-glucuronidase reaction product export CD6168, no gene assigned.
- ATP [cytosol] + cellobiose [extracellular space] + H2O [cytosol] → ADP [cytosol] + cellobiose [cytosol] + H+ [cytosol] + phosphate [cytosol]. Cellobiose transport via ATP transporter, no gene assigned.
- ATP [cytosol] + L-cysteinylglycine [extracellular space] + H2O [cytosol] → ADP [cytosol] + L-cysteinylglycine [cytosol] + H+ [cytosol] + phosphate [cytosol]. L-cysteinylglycine transport via ABC system, encoded by CUS_RS08195 or CUS_RS06440. MetaNetX MNXR1130.
- Chloramphenicol 3-Glucuronide [extracellular space] + H+ [extracellular space] → Chloramphenicol 3-Glucuronide [cytosol] + H+ [cytosol]. Glucuronate transport in via proton symport Chloramphenicol 3-Glucuronide, no gene assigned.
- Carboxycelecoxib Glucuronide [extracellular space] + H+ [extracellular space] → Carboxycelecoxib Glucuronide [cytosol] + H+ [cytosol]. Glucuronate transport in via proton symport Carboxycelecoxib Glucuronide, no gene assigned.
- Carboxycelecoxib [cytosol] → Carboxycelecoxib [extracellular space]. beta-glucuronidase reaction product export Carboxycelecoxib, no gene assigned.
- Celecoxib Glucuronide [extracellular space] + H+ [extracellular space] → Celecoxib Glucuronide [cytosol] + H+ [cytosol]. Glucuronate transport in via proton symport Celecoxib Glucuronide, no gene assigned.
- Celecoxib [cytosol] → Celecoxib [extracellular space]. beta-glucuronidase reaction product export Celecoxib, no gene assigned.
- Clopidogrel Carboxylic Acid [cytosol] → Clopidogrel Carboxylic Acid [extracellular space]. beta-glucuronidase reaction product export Clopidogrel Carboxylic Acid, no gene assigned.
- Clopidogrel Acyl-Beta-D-Glucuronide [extracellular space] + H+ [extracellular space] → Clopidogrel Acyl-Beta-D-Glucuronide [cytosol] + H+ [cytosol]. Glucuronate transport in via proton symport Clopidogrel Acyl-Beta-D-Glucuronide, no gene assigned.
- CO2 [extracellular space] ⇌ CO2 [cytosol]. CO2 Transporter via Diffusion, no gene assigned. MetaNetX MNXR96810.
- Co2+ [cytosol] ⇌ Co2+ [extracellular space]. cobalt transport in/out via permease (no H+), encoded by CUS_RS01105. MetaNetX MNXR82021.
- chromate [cytosol] + H+ [extracellular space] ⇌ chromate [extracellular space] + H+ [cytosol]. chromate transport out via proton antiport, encoded by CUS_RS13020 or CUS_RS11405 or CUS_RS13015 or CUS_RS11400. MetaNetX MNXR79905.
- cerivastatin-M1 [cytosol] → cerivastatin-M1 [extracellular space]. beta-glucuronidase reaction product export cerivastatin-M1, no gene assigned.
- cerivastatin-M23 [cytosol] → cerivastatin-M23 [extracellular space]. beta-glucuronidase reaction product export cerivastatin-M23, no gene assigned.
- cerivastatin-M1-glucuronide [extracellular space] + H+ [extracellular space] → cerivastatin-M1-glucuronide [cytosol] + H+ [cytosol]. Glucuronate transport in via proton symport cerivastatin-M1-glucuronide, no gene assigned.
- cerivastatin-M23-glucuronide [extracellular space] + H+ [extracellular space] → cerivastatin-M23-glucuronide [cytosol] + H+ [cytosol]. Glucuronate transport in via proton symport cerivastatin-M23-glucuronide, no gene assigned.
- Deaminated Amiodarone Glucuronide (M14) [extracellular space] + H+ [extracellular space] → Deaminated Amiodarone Glucuronide (M14) [cytosol] + H+ [cytosol]. Glucuronate transport in via proton symport Deaminated Amiodarone Glucuronide (M14), no gene assigned.
- Deaminated Amiodarone (M5) [cytosol] → Deaminated Amiodarone (M5) [extracellular space]. beta-glucuronidase reaction product export Deaminated Amiodarone (M5), no gene assigned.
- Diclofenac Acyl Glucuronide [extracellular space] + H+ [extracellular space] → Diclofenac Acyl Glucuronide [cytosol] + H+ [cytosol]. Glucuronate transport in via proton symport Diclofenac Acyl Glucuronide, no gene assigned.
- Diclofenac [cytosol] → Diclofenac [extracellular space]. beta-glucuronidase reaction product export Diclofenac, no gene assigned.
- Di-N-Desethylamiodarone Glucuronide Conjugate (DDEA_Glc) [extracellular space] + H+ [extracellular space] → Di-N-Desethylamiodarone Glucuronide Conjugate (DDEA_Glc) [cytosol] + H+ [cytosol]. Glucuronate transport in via proton symport Di-N-Desethylamiodarone Glucuronide Conjugate (DDEA_Glc), no gene assigned.